# folate cycle metabolic pathway

Organism: Sus scrofa
Source: Rat Genome Database Pathway Ontology annotations
Evidence codes: ISO sequence orthology

The folate cycle metabolic pathway sums up the uptake and transport of folates, the processing and interconversion reactions of folate compounds. The folate cycle and the folate mediate one-carbon transfer pathways are part of folate metabolism.

Genes annotated directly (25):
- ALDH1L1 (aldehyde dehydrogenase 1 family member L1): ISO PMID:22353665
- AMT (aminomethyltransferase): ISO PMID:20645850
- DHFR (dihydrofolate reductase): ISO PMID:22108709
- DLD (dihydrolipoamide dehydrogenase): ISO PMID:20645850
- DMGDH (dimethylglycine dehydrogenase): ISO PMID:20645850
- FOLH1B (folate hydrolase 1B): ISO PMID:16859665
- FOLR1 (folate receptor alpha): ISO PMID:22108709
- FOLR2 (folate receptor 2 (fetal)): ISO PMID:22108709
- FPGS (folylpolyglutamate synthase): ISO PMID:16859665
- GCSH (glycine cleavage system protein H): ISO PMID:20645850
- GGH (gamma-glutamyl hydrolase): ISO PMID:16859665
- GLDC (glycine decarboxylase): ISO PMID:20645850
- MTHFD1 (methylenetetrahydrofolate dehydrogenase, cyclohydrolase and formyltetrahydrofolate synthetase 1): ISO PMID:22108709
- MTHFD1L (methylenetetrahydrofolate dehydrogenase (NADP+ dependent) 1 like): ISO PMID:22108709
- MTHFD2 (methylenetetrahydrofolate dehydrogenase (NADP+ dependent) 2, methenyltetrahydrofolate cyclohydrolase): ISO PMID:20645850
- MTHFD2L (methylenetetrahydrofolate dehydrogenase (NADP+ dependent) 2 like): ISO PMID:22108709
- MTHFR (methylenetetrahydrofolate reductase): ISO PMID:22108709
- MTR (5-methyltetrahydrofolate-homocysteine methyltransferase): ISO PMID:22108709
- MTRR (5-methyltetrahydrofolate-homocysteine methyltransferase reductase): ISO PMID:22108709
- SARDH (sarcosine dehydrogenase): ISO PMID:20645850
- SHMT1 (serine hydroxymethyltransferase 1): ISO PMID:22108709
- SHMT2 (serine hydroxymethyltransferase 2): ISO PMID:20645850
- SLC19A1 (solute carrier family 19 member 1): ISO PMID:20814827
- SLC25A32 (solute carrier family 25 member 32): ISO PMID:22332074
- SLC46A1 (solute carrier family 46 member 1): ISO PMID:20814827

Identifier: PW:0001207
Parent terms: part of folate metabolic pathway
Child terms with annotated genes: altered folate cycle metabolic pathway (8)
